4 hydroxyphenylacetate catabolism in Streptomyces canus DSM 40275
Subsystem of EMBL GEMs Streptomyces canus DSM 40275, a genome-scale metabolic model of Streptomyces canus DSM 40275. It holds 8 reactions and 8 genes.
The model file names no subsystems; reactions are grouped by the subsystem or pathway that their identifiers have in BiGG, VMH, KEGG or MetaCyc, so a group may be only a fragment of its pathway.

reaction | equation | compartment | EC | gene rule | PMID
4HOXPACMOF: 4 hydroxyphenylacetate 3 monooxygenase FADH2 | FADH2 + O2 + 4-Hydroxyphenylacetate => FAD + H2O + 3-4-Dihydroxyphenylacetate | cytosol | 1.14.14.9 | WP_062039173.1 | -
DHPDO: 3 4 dihydroxyphenylacetate 2 3 dioxygenase | O2 + 3-4-Dihydroxyphenylacetate => H+ + 2-Hydroxy-5-carboxymethylmuconate-Semialdehyde | cytosol | 1.13.11.15 | - | -
CMCMSAD: 4 carboxy 2 hydroxymuconate 6 semialdehyde dehydrogenase | H2O + NAD+ + 2-Hydroxy-5-carboxymethylmuconate-Semialdehyde => 2 H+ + NADH + 5-Carboxymethyl-2-hydroxymuconate | cytosol | 1.2.1.60 | WP_062046635.1 or WP_062050617.1 | -
CMHMI: 5 carboxymethyl 2 hydroxymuconate delta isomerase | 5-Carboxymethyl-2-hydroxymuconate => 5-Carboxy-2-oxohept-3-enedioate | cytosol | 5.3.3.10 | WP_062037613.1 | -
OPTCCL: 5 carboxy 2 oxohept 3 enedioate decarboxylation | H+ + 5-Carboxy-2-oxohept-3-enedioate => CO2 + 2-Hydroxyhepta-2-4-dienedioate | cytosol | - | WP_062046565.1 | -
2HH24DDH: 2hh24dd hydratase | H2O + 2-Hydroxyhepta-2-4-dienedioate => 4-Hydroxy-2-ketopimelate | cytosol | - | WP_062038066.1 | -
4H2KPILY: 4h2kpi Lyase | 4-Hydroxy-2-ketopimelate => Pyruvate + Succinic semialdehyde | cytosol | 4.1.2.52 | WP_062050333.1 | -
HPA3MO: 4 hydroxyphenylacetate 3 monooxygenase nadh | H+ + NADH + O2 + 4-Hydroxyphenylacetate => H2O + NAD+ + 3-4-Dihydroxyphenylacetate | cytosol | 1.14.14.9 | WP_062039173.1 or WP_062051211.1 or (WP_062039173.1 and WP_062051211.1) | -

Genes: WP_062038066.1, WP_062050333.1, WP_062039173.1, WP_062046635.1, WP_062050617.1, WP_062037613.1, WP_062051211.1, WP_062046565.1